Organism: Panicum virgatum
Source: SwitchgrassCyc enzyme list, placed on PMN pathways by enzyme name (computationally predicted pathway/genome database)

Reactions in order:
1. S-adenosyl-L-methionine + H+ => S-adenosyl 3-(methylsulfanyl)propylamine + CO2 (EC 4.1.1.50)
   enzyme: S-adenosylmethionine decarboxylase, encoded by Pavir.7KG226500, Pavir.2KG341300, Pavir.1NG343600, Pavir.3KG140800, Pavir.1KG378100, Pavir.7NG255000, Pavir.2NG336090
2. spermidine + S-adenosyl 3-(methylsulfanyl)propylamine => H+ + spermine + S-methyl-5'-thioadenosine (EC 2.5.1.22)
   enzyme: spermine synthase, encoded by Pavir.4KG253100, Pavir.2KG348025, Pavir.1NG144400, Pavir.1KG150100, Pavir.7NG121000, Pavir.4NG173100, Pavir.2NG341700

Genes (14): Pavir.7KG226500, Pavir.2KG341300, Pavir.1NG343600, Pavir.3KG140800, Pavir.1KG378100, Pavir.7NG255000, Pavir.2NG336090, Pavir.4KG253100, Pavir.2KG348025, Pavir.1NG144400, Pavir.1KG150100, Pavir.7NG121000, Pavir.4NG173100, Pavir.2NG341700

Pathway name: spermine biosynthesis

Identifier: ARGSPECAT-PWY
Pathway class: Amide, Amidine, Amine, and Polyamine Biosynthesis
Part of: superpathway of polyamine biosynthesis
Linked pathways: spermine -> β-alanine biosynthesis; S-adenosyl-L-methionine -> S-adenosyl-L-methionine biosynthesis; spermidine -> spermidine biosynthesis I
Evidence in the reference record: experimental
References: PMID 3157043, 9573363

Summary (from the reference record of this pathway):
General Information: The polyamines (the most common of which are putrescine, spermidine and spermine) are a group of positively charged organic polycations that are involved in many biological processes, including binding to nucleic acids, stabilizing membranes, and stimulating several enzymes. In plants, polyamines have been involved in senescence and morphogenesis [PMID 11537482]. Their specific molecular functions in vivo are however not yet fully understood. putrescine and spermidine are found in all life forms, and spermine is found mostly in eukaryotes. spermine is formed by the addition of a propylamine moiety to spermidine, catalyzed by an aminopropyltransferase termed spermine synthase. The propylamine group is transferred from S-adenosyl 3-(methylthio)propylamine, which is produced by the action of the pyruvoyl-containing enzyme adenosylmethionine decarboxylase. The other product of the aminopropyltransferase reaction is S-methyl-5'-thioadenosine (MTA), which is recycled back to L-methionine.
